L-valine biosynthesis in Natronorubrum sulfidifaciens JCM 14089

Class: Amino-acid biosynthesis. Proteins placed by automatic annotation (unreviewed entries).

Sub-pathway: L-valine from pyruvate
Step 1 of 4: acetolactate synthase (EC 2.2.1.6). Genes: C495_03927 (L9WDE3)
  2 pyruvate + H(+) = (2S)-2-acetolactate + CO2 [RHEA:25249]
Step 2 of 4: ketol-acid reductoisomerase (NADP(+)) (EC 1.1.1.86); ketol-acid reductoisomerase [NAD(P)(+)] (EC 1.1.1.383); ketol-acid reductoisomerase (NAD(+)) (EC 1.1.1.382). Genes: ilvC (C495_03917, L9WD08)
  (2R)-2,3-dihydroxy-3-methylbutanoate + NADP(+) = (2S)-2-acetolactate + NADPH + H(+) [RHEA:22068]
  (2R,3R)-2,3-dihydroxy-3-methylpentanoate + NADP(+) = (S)-2-ethyl-2-hydroxy-3-oxobutanoate + NADPH + H(+) [RHEA:13493]
  (2R)-2,3-dihydroxy-3-methylbutanoate + NAD(+) = (2S)-2-acetolactate + NADH + H(+) [RHEA:30627]
Step 3 of 4: dihydroxy-acid dehydratase (EC 4.2.1.9). Genes: ilvD (C495_15813, L9VYH1)
  (2R,3R)-2,3-dihydroxy-3-methylpentanoate = (S)-3-methyl-2-oxopentanoate + H2O [RHEA:27694]
  (2R)-2,3-dihydroxy-3-methylbutanoate = 3-methyl-2-oxobutanoate + H2O [RHEA:24809]
Step 4 of 4: branched-chain-amino-acid transaminase (EC 2.6.1.42). Genes: ilvE (C495_02990, L9WG26)
  L-leucine + 2-oxoglutarate = 4-methyl-2-oxopentanoate + L-glutamate [RHEA:18321]
  L-isoleucine + 2-oxoglutarate = (S)-3-methyl-2-oxopentanoate + L-glutamate [RHEA:24801]
  L-valine + 2-oxoglutarate = 3-methyl-2-oxobutanoate + L-glutamate [RHEA:24813]

Not placed at a step:
Other members. Genes: C495_03922 (L9WDL7)
